L-threonine biosynthesis in Sandaracinus amylolyticus

Class: Amino-acid biosynthesis. Proteins placed by automatic annotation (unreviewed entries).

Sub-pathway: L-threonine from L-aspartate
Step 1 of 5: aspartate kinase (EC 2.7.2.4). Genes: DB32_003583 (A0A0F6SF71), DB32_004060 (A0A0F6W439)
  L-aspartate + ATP = 4-phospho-L-aspartate + ADP [RHEA:23776]
Step 2 of 5: aspartate-semialdehyde dehydrogenase (EC 1.2.1.11). Genes: asd (DB32_004264, A0A0F6W4J1)
  L-aspartate 4-semialdehyde + phosphate + NADP(+) = 4-phospho-L-aspartate + NADPH + H(+) [RHEA:24284]
Step 3 of 5: homoserine dehydrogenase (EC 1.1.1.3). Genes: DB32_002607 (A0A0F6W2B8)
  L-homoserine + NADP(+) = L-aspartate 4-semialdehyde + NADPH + H(+) [RHEA:15761]
